model_VN_M9_vio-o2 (27410/group-assignment-2021-group_1_vibrio_natriegens_2021): Glycerolipid metabolism
Organism: Vibrio natriegens NBRC 15636 = ATCC 14048 = DSM 759
3 reactions and 5 genes.
The model file names no subsystems; reactions are grouped by the subsystem or pathway that their identifiers have in BiGG, VMH, KEGG or MetaCyc, so a group may be only a fragment of its pathway.

1. Alcohol dehydrogenase  glycerol  NADP, EC 1.1.1.72
   D-Glyceraldehyde + H+ + Nicotinamide adenine dinucleotide phosphate - reduced -> Glycerol + Nicotinamide adenine dinucleotide phosphate  (cytosol)
   Genes: WP_020335920.1

2. Dihydroxyacetone kinase, EC 2.7.1.29
   ATP + Dihydroxyacetone -> ADP + Dihydroxyacetone phosphate + H+  (cytosol)
   Genes: WP_020334177.1

3. D-Glyceraldehyde dehydrogenase, EC 1.2.1.3
   D-Glyceraldehyde + H2O + Nicotinamide adenine dinucleotide -> (R)-Glycerate + 2 H+ + Nicotinamide adenine dinucleotide - reduced  (cytosol)
   Genes: WP_014231945.1 or WP_020335441.1 or WP_024372674.1

Genes: WP_020335920.1, WP_020334177.1, WP_014231945.1, WP_020335441.1, WP_024372674.1